Organism: Ammoniphilus oxalaticus. Proteins placed by automatic annotation (unreviewed entries).

Sub-pathway: CO(2) and formate from oxalate
Step 1 of 2: formyl-CoA transferase (EC 2.8.3.16). Genes: frc (BEP19_14245, A0A419SEN2), frc (BEP19_11390, A0A419SGD2), frc (BEP19_11385, A0A419SGD3), frc (BEP19_11395, A0A419SGD4)
  formyl-CoA + oxalate = oxalyl-CoA + formate [RHEA:16545]

Pathway: oxalate degradation (metabolic intermediate degradation) in Ammoniphilus oxalaticus.
